Lipoprotein biosynthesis (signal peptide cleavage) in Spirochaeta lutea

Class: Protein modification. Proteins placed by automatic annotation (unreviewed entries).

Other members. Genes: lspA (DC28_09945, A0A098QYM8)
